UDP-alpha-D-glucuronate biosynthesis in Pedobacter africanus

Class: Nucleotide-sugar biosynthesis. Proteins placed by automatic annotation (unreviewed entries).

Sub-pathway: UDP-alpha-D-glucuronate from UDP-alpha-D-glucose
Step 1 of 1: UDP-glucose 6-dehydrogenase (EC 1.1.1.22). Genes: SAMN04488524_2865 (A0A1W2C3A2)
  UDP-alpha-D-glucose + 2 NAD(+) + H2O = UDP-alpha-D-glucuronate + 2 NADH + 3 H(+) [RHEA:23596]
